L-lysine biosynthesis via AAA pathway in Ktedonobacter racemifer DSM 44963

Class: Amino-acid biosynthesis. Proteins placed by automatic annotation (unreviewed entries).

Sub-pathway: L-lysine from L-alpha-aminoadipate (Thermus route)
Step 2 of 5: [amino-group carrier protein]-L-2-aminoadipate 6-kinase (EC 2.7.2.17). Genes: lysZ (Krac_11813, D6TDS0)
  [amino-group carrier protein]-C-terminal-N-(1,4-dicarboxybutan-1-yl)-L-glutamine + ATP = [amino-group carrier protein]-C-terminal-N-(1-carboxy-5-phosphooxy-5-oxopentan-1-yl)-L-glutamine + ADP [RHEA:41944]
Step 3 of 5: [amino-group carrier protein]-6-phospho-L-2-aminoadipate reductase (EC 1.2.1.103). Genes: lysY (Krac_11814, D6TDS1)
  [amino-group carrier protein]-C-terminal-N-(1-carboxy-5-oxopentan-1-yl)-L-glutamine + phosphate + NADP(+) = [amino-group carrier protein]-C-terminal-N-(1-carboxy-5-phosphooxy-5-oxopentan-1-yl)-L-glutamine + NADPH + H(+) [RHEA:41948]
Step 5 of 5: [amino group carrier protein]-lysine hydrolase (EC 3.5.1.130); [amino group carrier protein]-gamma-(L-lysyl)-L-glutamate aminotransferase (EC 2.6.1.118). Genes: lysJ (Krac_11812, D6TDR9)
  [amino-group carrier protein]-C-terminal-gamma-(L-lysyl)-L-glutamate + H2O = [amino-group carrier protein]-C-terminal-L-glutamate + L-lysine [RHEA:48684]
  [amino-group carrier protein]-C-terminal-gamma-(L-lysyl)-L-glutamate + 2-oxoglutarate = [amino-group carrier protein]-C-terminal-N-(1-carboxy-5-oxopentan-1-yl)-L-glutamine + L-glutamate [RHEA:41952]
